# Serine hydroxymethyltransferase, cytosolic (Shmt1, UniProt P50431)

Organism: Mus musculus
EC: 2.1.2.1
Copies in the complex: 4

## Reactions catalysed
3-Hydroxy-N6,N6,N6-trimethyl-L-lysine => Glycine + 4-Trimethylammoniobutanal
L-Serine + Tetrahydrofolic acid <=> Glycine + 5,10-Methylene-THF + Water
Tetrahydrofolic acid + L-Serine => 5,10-Methylene-THF + Glycine + Water

## Function
Interconversion of serine and glycine.